Organism: Halovenus salina JCM 30072, genome GCF_026410925.1 (Euryarchaeota); 2 of 3 orthologous groups of one pathway present.

- LipA, Lipoate synthase (COG0320; EC 2.8.1.8): OSC37_RS09325 (WP_267161199.1, 309 aa)
  [[Fe-S] cluster scaffold protein carrying a second [4Fe-4S](2+) cluster] + N(6)-octanoyl-L-lysyl-[protein] + 2 oxidized [2Fe-2S]-[ferredoxin] + 2 S-adenosyl-L-methionine + 4 H(+) = [[Fe-S] cluster scaffold protein] + N(6)-[(R)-dihydrolipoyl]-L-lysyl-[protein] + 4 Fe(3+) + 2 hydrogen sulfide + 2 5'-deoxyadenosine + 2 L-methionine + 2 reduced [2Fe-2S]-[ferredoxin]
- LplA, Lipoate-protein ligase A (COG0095; EC 6.3.1.20): OSC37_RS10240 (WP_267161378.1, 221 aa), OSC37_RS10890 (WP_267161499.1, 271 aa)
  L-lysyl-[lipoyl-carrier protein] + (R)-lipoate + ATP = N(6)-[(R)-lipoyl]-L-lysyl-[lipoyl-carrier protein] + AMP + diphosphate + H(+)
Not found in this genome: LipB (COG0321)

Pathway or system: Lipoate biosynthesis.
